# Pyruvate metabolism - Terrisporobacter petrolearius
KEGG pathway tpet00620
Organism: Terrisporobacter petrolearius (Prokaryotes > Bacteria > Clostridia > Terrisporobacter)
Derived from the reference map by orthology, which does not show that the pathway is active here.
Class: Metabolism > Carbohydrate metabolism

Phosphate acetyltransferase-acetate kinase pathway, acetyl-CoA => acetate (module M00579, complete in this genome):
Step 1: Acetyl-CoA <=> Acetyl phosphate. Acetyl-CoA + Orthophosphate <=> CoA + Acetyl phosphate (R00230, EC 2.3.1.8). Catalysed by putative phosphotransacetylase: pduL (TPHSE_10820).
Step 2: Acetyl phosphate <=> Acetate. ATP + Acetate <=> ADP + Acetyl phosphate (R00315, EC 2.7.2.1). Catalysed by acetate kinase: ackA (TPHSE_30030).

Further reactions:
  Pyruvate <=> Acetyl-CoA. 2 Reduced ferredoxin + Acetyl-CoA + CO2 + 2 H+ <=> 2 Oxidized ferredoxin + Pyruvate + CoA (R01196, EC 1.2.7.11). Catalysed by 2-oxoglutarate/2-oxoacid ferredoxin oxidoreductase subunit alpha: korA_1 (TPHSE_09770), korA_2 (TPHSE_38890); 2-oxoglutarate/2-oxoacid ferredoxin oxidoreductase subunit beta: korB_1 (TPHSE_09780), korB_2 (TPHSE_38880).
  [Dihydrolipoyllysine-residue acetyltransferase] S-acetyldihydrolipoyllysine <=> Acetyl-CoA + Enzyme N6-(dihydrolipoyl)lysine. Acetyl-CoA + Enzyme N6-(dihydrolipoyl)lysine <=> CoA + [Dihydrolipoyllysine-residue acetyltransferase] S-acetyldihydrolipoyllysine (R02569, EC 2.3.1.12). Catalysed by pyruvate dehydrogenase E2 component (dihydrolipoyllysine-residue acetyltransferase): pdhC (TPHSE_24470).
  Enzyme N6-(dihydrolipoyl)lysine <=> Enzyme N6-(lipoyl)lysine. Enzyme N6-(dihydrolipoyl)lysine + NAD+ <=> Enzyme N6-(lipoyl)lysine + NADH + H+ (R07618, EC 1.8.1.4). Catalysed by dihydrolipoyl dehydrogenase: lpdA (TPHSE_37330).
  Pyruvate <=> Phosphoenolpyruvate. ATP + Pyruvate + Orthophosphate <=> AMP + Phosphoenolpyruvate + Diphosphate (R00206, EC 2.7.9.1). Catalysed by pyruvate, orthophosphate dikinase: ppdK (TPHSE_32450).
  Phosphoenolpyruvate => Pyruvate. ATP + Pyruvate <=> ADP + Phosphoenolpyruvate (R00200, EC 2.7.1.40). Catalysed by pyruvate kinase: pyk_1 (TPHSE_03100), pyk_2 (TPHSE_04270).
  Acetyl-CoA + Formate <=> Pyruvate. Acetyl-CoA + Formate <=> CoA + Pyruvate (R00212, EC 2.3.1.54). Catalysed by formate C-acetyltransferase: pflB_1 (TPHSE_14020), pflB_2 (TPHSE_37050).
  Acetyl-CoA => Acetoacetyl-CoA. 2 Acetyl-CoA <=> CoA + Acetoacetyl-CoA (R00238, EC 2.3.1.9). Catalysed by acetyl-CoA C-acetyltransferase: thlA (TPHSE_34520).
  Acetyl-CoA => (R)-2-Hydroxybutane-1,2,4-tricarboxylate. Acetyl-CoA + H2O + 2-Oxoglutarate <=> (R)-2-Hydroxybutane-1,2,4-tricarboxylate + CoA (R00271, EC 2.3.3.14). Catalysed by homocitrate synthase NifV: frbC (TPHSE_22870).
  Pyruvate => Oxaloacetate. ATP + Pyruvate + HCO3- <=> ADP + Orthophosphate + Oxaloacetate (R00344, EC 6.4.1.1). Catalysed by pyruvate carboxylase: pycA (TPHSE_00850).
  Acetate <=> Acetyl-CoA. Succinyl-CoA + Acetate <=> Acetyl-CoA + Succinate (R10343, EC 2.8.3.18). Catalysed by succinyl-CoA:acetate CoA-transferase: cat1 (TPHSE_06160).
  Acetyl-CoA => Malonyl-CoA. ATP + Acetyl-CoA + HCO3- <=> ADP + Orthophosphate + Malonyl-CoA (R00742, EC 6.4.1.2). Catalysed by acetyl-CoA carboxylase, biotin carboxylase subunit: cfiB (TPHSE_05600), accC (TPHSE_30960); acetyl-CoA carboxylase carboxyl transferase subunit beta: accD (TPHSE_05610); acetyl-CoA carboxylase biotin carboxyl carrier protein: TPHSE_05580, accB (TPHSE_30970).
  Acetyl-CoA <=> Acetate. Acetyl-CoA + Propanoate <=> Acetate + Propanoyl-CoA (R00928, EC 2.8.3.1). Catalysed by propionate CoA-transferase: carA_1 (TPHSE_34510).
  Acetyl-CoA => alpha-Isopropylmalate. alpha-Isopropylmalate + CoA <=> Acetyl-CoA + 3-Methyl-2-oxobutanoic acid + H2O (R01213, EC 2.3.3.13). Catalysed by 2-isopropylmalate synthase: leuA_2 (TPHSE_16150).
  (R)-Lactate => Pyruvate. (R)-Lactate + 2 NAD+ + 2 Reduced ferredoxin <=> Pyruvate + 2 NADH + 2 Oxidized ferredoxin (R13049, EC 1.1.1.436). Catalysed by lactate dehydrogenase (NAD+,ferredoxin) subunit LctB: carD_2 (TPHSE_16650).
  Phosphoenolpyruvate => Pyruvate. Nucleoside triphosphate + Pyruvate <=> NDP + Phosphoenolpyruvate (R02320, EC 2.7.1.40). Catalysed by pyruvate kinase: pyk_1, pyk_2.
  Oxaloacetate => Pyruvate. Oxaloacetate + 2 Sodium cation <=> Pyruvate + CO2 + 2 Sodium cation (R12212, EC 7.2.4.2). Catalysed by oxaloacetate decarboxylase (Na+ extruding) subunit alpha: oadA (TPHSE_07910); carboxybiotin decarboxylase: gcdB_1 (TPHSE_06240), gcdB_2 (TPHSE_07940).
  (S)-Malate <=> Fumarate. (S)-Malate <=> Fumarate + H2O (R01082, EC 4.2.1.2). Catalysed by fumarate hydratase subunit alpha: ttdA (TPHSE_08760); fumarate hydratase subunit beta: ttdB (TPHSE_08770).
  (S)-Lactate <=> Pyruvate. (S)-Lactate + NAD+ <=> Pyruvate + NADH + H+ (R00703, EC 1.1.1.27). Catalysed by L-lactate dehydrogenase: ldh_1 (TPHSE_05240), ldh_2 (TPHSE_23250), ldh_3 (TPHSE_33960).
  (S)-Lactate <=> (R)-Lactate (R01450, EC 5.1.2.1). Catalysed by lactate racemase: larA_1 (TPHSE_12480), larA_2 (TPHSE_16640).
  (S)-Lactate => Pyruvate. (S)-Lactate + 2 NAD+ + 2 Reduced ferredoxin <=> Pyruvate + 2 NADH + 2 Oxidized ferredoxin (R13050, EC 1.1.1.436). Catalysed by lactate dehydrogenase (NAD+,ferredoxin) subunit LctB: carD_2.
  Acetaldehyde <=> Acetyl-CoA. Acetaldehyde + CoA + NAD+ <=> Acetyl-CoA + NADH + H+ (R00228, EC 1.2.1.10). Catalysed by acetaldehyde dehydrogenase / alcohol dehydrogenase: adhE_1 (TPHSE_31110), adhE_2 (TPHSE_31160).
  Ethanol <=> Acetaldehyde. Ethanol + NAD+ <=> Acetaldehyde + NADH + H+ (R00754, EC 1.1.1.1). Catalysed by acetaldehyde dehydrogenase / alcohol dehydrogenase: adhE_1, adhE_2.
  (R)-S-Lactoylglutathione => (R)-Lactate. (R)-S-Lactoylglutathione + H2O <=> Glutathione + (R)-Lactate (R01736, EC 3.1.2.6). Catalysed by hydroxyacylglutathione hydrolase: gloC (TPHSE_36390).
  Methylglyoxal <=> (S)-Lactaldehyde. (S)-Lactaldehyde + NADP+ <=> Methylglyoxal + NADPH + H+ (R02260, EC 1.1.1.283). Catalysed by methylglyoxal/glyoxal reductase: yvgN_1 (TPHSE_12820), yvgN_2 (TPHSE_35980).

Modules complete in this genome:
  Phosphate acetyltransferase-acetate kinase pathway, acetyl-CoA => acetate (M00579)
